Pathway: Basal transcription factors - Tremella mesenterica
KEGG pathway tms03022
Organism: Tremella mesenterica (Eukaryotes > Fungi > Basidiomycetes > Tremellomycetes)
Derived from the reference map by orthology, which does not show that the pathway is active here.
Class: Genetic Information Processing > Transcription

Genes:
  TREMEDRAFT_64096: hypothetical protein [K03122]
  TREMEDRAFT_28361: hypothetical protein [K03123]
  TREMEDRAFT_41045: hypothetical protein [K03120]
  TREMEDRAFT_24569: hypothetical protein [K23358; EC 2.3.1.48]
  TREMEDRAFT_73329: hypothetical protein [K03128]
  TREMEDRAFT_61532: hypothetical protein [K03132]
  TREMEDRAFT_19213: hypothetical protein [K03134]
  TREMEDRAFT_70068: hypothetical protein [K03130]
  TREMEDRAFT_70674: hypothetical protein [K03131]
  TREMEDRAFT_32628: hypothetical protein [K03133]
  TREMEDRAFT_58805: hypothetical protein [K03135]
  TREMEDRAFT_25597: hypothetical protein [K03136]
  TREMEDRAFT_35345: hypothetical protein [K03137]
  TREMEDRAFT_12890: hypothetical protein [K03138]
  TREMEDRAFT_45844: hypothetical protein [K03139; EC 5.6.2.-]
  TREMEDRAFT_70349: hypothetical protein [K03141]
  TREMEDRAFT_72606: hypothetical protein [K03142]
  TREMEDRAFT_62112: hypothetical protein [K03143]
  TREMEDRAFT_33390: hypothetical protein [K03144]
  TREMEDRAFT_68365: hypothetical protein [K10843; EC 5.6.2.4]
  TREMEDRAFT_30972: hypothetical protein [K10844; EC 5.6.2.3]
  TREMEDRAFT_29558: hypothetical protein [K10845]
  TREMEDRAFT_33381: hypothetical protein [K02202; EC 2.7.11.22, 2.7.11.23]
  TREMEDRAFT_35912: hypothetical protein [K10842]
  TREMEDRAFT_25459: hypothetical protein [K06634]
